DTTP biosynthesis in Mola mola

Class: Pyrimidine metabolism. Proteins placed by automatic annotation (unreviewed entries).

Member: thymidylate synthase (EC 2.1.1.45). Genes: ENSMMOG00000016485.1 (A0A3Q3X194)
  dUMP + (6R)-5,10-methylene-5,6,7,8-tetrahydrofolate = 7,8-dihydrofolate + dTMP [RHEA:12104]
